Organism: Polymorphobacter megasporae PAMC 29362, genome GCF_018982885.2 (Alphaproteobacteria); 3 of 18 orthologous groups of one pathway present.

- VirB4, Type IV secretion system ATPase VirB4 (COG3451): KTC28_RS21465 (WP_216710752.1, 851 aa)
- VirD4, Type IV secretion/DNA transfer system ATPase VirD4/TraG/TraD (COG3505): KTC28_RS17510 (WP_216709205.1, 616 aa), KTC28_RS21580 (WP_216710733.1, 573 aa)
- TraF, Type IV secretion/DNA transfer system protease TraF (COG4959): KTC28_RS21480 (WP_216710750.1, 188 aa)
Not found in this genome: VirB1 (COG6031), VirB2 (COG3838), VirB3 (COG3702), VirB5 (COG6032), VirB6 (COG3704), VirB7 (COG6033), VirB8 (COG3736), VirB9 (COG3504), VirB10 (COG2948), VirB11 (COG0630), VirD2 (COG3843), VirJ (COG3946), TrbD (COG5268), TrbF (COG3701), TrbL (COG3846)

Pathway or system: Type IV secretion system.
